Pentose and glucuronate interconversion in Enterococcus pallens ATCC BAA-351

Class: Carbohydrate metabolism. Proteins placed by automatic annotation (unreviewed entries).

Member: mannonate dehydratase (EC 4.2.1.8). Genes: uxuA (UAU_00426, R2QRB1)
  D-mannonate = 2-dehydro-3-deoxy-D-gluconate + H2O [RHEA:20097]
